EMBL GEMs Actinomadura flavalba DSM 45200: 4 hydroxyphenylacetate catabolism
Organism: Actinomadura flavalba DSM 45200
6 reactions and 7 genes.
The model file names no subsystems; reactions are grouped by the subsystem or pathway that their identifiers have in BiGG, VMH, KEGG or MetaCyc, so a group may be only a fragment of its pathway.

reaction | equation | compartment | EC | gene rule | PMID
4HOXPACMOF: 4 hydroxyphenylacetate 3 monooxygenase FADH2 | FADH2 + O2 + 4-Hydroxyphenylacetate -> FAD + H2O + 3-4-Dihydroxyphenylacetate | cytosol | 1.14.14.9 | WP_018657684.1 | -
DHPDO: 3 4 dihydroxyphenylacetate 2 3 dioxygenase | O2 + 3-4-Dihydroxyphenylacetate -> H+ + 2-Hydroxy-5-carboxymethylmuconate-Semialdehyde | cytosol | 1.13.11.15 | - | -
CMCMSAD: 4 carboxy 2 hydroxymuconate 6 semialdehyde dehydrogenase | H2O + NAD+ + 2-Hydroxy-5-carboxymethylmuconate-Semialdehyde -> 2 H+ + NADH + 5-Carboxymethyl-2-hydroxymuconate | cytosol | 1.2.1.60 | WP_018653263.1 or WP_018656703.1 | -
CMHMI: 5 carboxymethyl 2 hydroxymuconate delta isomerase | 5-Carboxymethyl-2-hydroxymuconate -> 5-Carboxy-2-oxohept-3-enedioate | cytosol | 5.3.3.10 | - | -
OPTCCL: 5 carboxy 2 oxohept 3 enedioate decarboxylation | H+ + 5-Carboxy-2-oxohept-3-enedioate -> CO2 + 2-Hydroxyhepta-2-4-dienedioate | cytosol | - | WP_018655342.1 or WP_018657067.1 or WP_018658436.1 | -
HPA3MO: 4 hydroxyphenylacetate 3 monooxygenase nadh | H+ + NADH + O2 + 4-Hydroxyphenylacetate -> H2O + NAD+ + 3-4-Dihydroxyphenylacetate | cytosol | 1.14.14.9 | WP_018655512.1 or WP_018657684.1 or (WP_018655512.1 and WP_018657684.1) | -

Genes: WP_018657684.1, WP_018653263.1, WP_018656703.1, WP_018655512.1, WP_018655342.1, WP_018657067.1, WP_018658436.1